CTP biosynthesis via salvage pathway in Romboutsia ilealis

Class: Pyrimidine metabolism. Proteins placed by automatic annotation (unreviewed entries).

Sub-pathway: CTP from cytidine
Step 1 of 3: uridine/cytidine kinase (EC 2.7.1.48). Genes: udk (CRIB_1888, A0A1V1I4N6)
  uridine + ATP = UMP + ADP + H(+) [RHEA:16825]
  cytidine + ATP = CMP + ADP + H(+) [RHEA:24674]
